Pantothenate and CoA biosynthesis - Bacillus stercoris
KEGG pathway bstr00770
Organism: Bacillus stercoris (Prokaryotes > Bacteria > Bacilli > Bacillus)
The steps and any description are KEGG's general ones. This genome's genes are matched to them by orthology.
Class: Metabolism > Metabolism of cofactors and vitamins

Pantothenate biosynthesis, valine/L-aspartate => pantothenate (module M00119, complete in this genome)
(1) L-Valine <=> 3-Methyl-2-oxobutanoic acid. L-Valine + 2-Oxoglutarate <=> 3-Methyl-2-oxobutanoic acid + L-Glutamate (R01214, EC 2.6.1.42). Catalysed by branched-chain amino acid aminotransferase: ilvK (QI003_22800), ilvE (QI003_01415).
(2) 3-Methyl-2-oxobutanoic acid => 2-Dehydropantoate. 5,10-Methylenetetrahydrofolate + 3-Methyl-2-oxobutanoic acid + H2O <=> Tetrahydrofolate + 2-Dehydropantoate (R01226, EC 2.1.2.11). Catalysed by 3-methyl-2-oxobutanoate hydroxymethyltransferase: panB (QI003_11135), panB (QI003_14565).
(3) 2-Dehydropantoate <=> (R)-Pantoate. (R)-Pantoate + NADP+ <=> 2-Dehydropantoate + NADPH + H+ (R02472, EC 1.1.1.169). Catalysed by 2-dehydropantoate 2-reductase: QI003_07805, QI003_08155.
(4) New starting compound: L-Aspartate => beta-Alanine. L-Aspartate <=> beta-Alanine + CO2 (R00489, EC 4.1.1.11). Catalysed by aspartate 1-decarboxylase: panD (QI003_11125), panD (QI003_14555).
(5) (R)-Pantoate + beta-Alanine => Pantothenate. ATP + (R)-Pantoate + beta-Alanine <=> AMP + Diphosphate + Pantothenate (R02473, EC 6.3.2.1). Catalysed by pantoate--beta-alanine ligase: panC (QI003_11130), panC (QI003_14560).

Coenzyme A biosynthesis, pantothenate => CoA (module M00120, complete in this genome)
(1) Pantothenate => D-4'-Phosphopantothenate. ATP + Pantothenate <=> ADP + D-4'-Phosphopantothenate (R03018, EC 2.7.1.33). Catalysed by type I pantothenate kinase: coaA (QI003_11815), coaA (QI003_15245); type III pantothenate kinase: coaX (QI003_00420).
(2) D-4'-Phosphopantothenate => (R)-4'-Phosphopantothenoyl-L-cysteine. CTP + D-4'-Phosphopantothenate + L-Cysteine <=> CMP + Diphosphate + (R)-4'-Phosphopantothenoyl-L-cysteine (R04231, EC 6.3.2.5). Catalysed by phosphopantothenoylcysteine decarboxylase / phosphopantothenate---cysteine ligase: coaBC (QI003_08450), coaBC (QI003_11875).
(3) (R)-4'-Phosphopantothenoyl-L-cysteine => Pantetheine 4'-phosphate. (R)-4'-Phosphopantothenoyl-L-cysteine <=> Pantetheine 4'-phosphate + CO2 (R03269, EC 4.1.1.36). Catalysed by phosphopantothenoylcysteine decarboxylase / phosphopantothenate---cysteine ligase: coaBC.
(4) Pantetheine 4'-phosphate <=> Dephospho-CoA. ATP + Pantetheine 4'-phosphate <=> Diphosphate + Dephospho-CoA (R03035, EC 2.7.7.3). Catalysed by pantetheine-phosphate adenylyltransferase: coaD (QI003_08105).
(5) Dephospho-CoA => CoA. ATP + Dephospho-CoA <=> ADP + CoA (R00130, EC 2.7.1.24). Catalysed by dephospho-CoA kinase: coaE (QI003_17720).

Further reactions
* 3-Aminopropanal => beta-Alanine. 3-Aminopropanal + NAD+ + H2O <=> beta-Alanine + NADH + H+ (R00904, EC 1.2.1.3). Catalysed by aldehyde dehydrogenase (NAD+): ywdH (QI003_22485), aldY (QI003_22945), aldX (QI003_23500), dhaS (QI003_10450), dhaS (QI003_13880).
* CoA + Apo-[acyl-carrier protein] => Acyl-carrier protein + Adenosine 3',5'-bisphosphate. CoA + Apo-[acyl-carrier protein] <=> Adenosine 3',5'-bisphosphate + Acyl-carrier protein (R01625, EC 2.7.8.7, 2.7.8.-). Catalysed by holo-[acyl-carrier protein] synthase: acpS (QI003_02590); 4'-phosphopantetheinyl transferase: QI003_02035.
* Pyruvate => (S)-2-Acetolactate. (S)-2-Acetolactate + CO2 <=> 2 Pyruvate (R00226, EC 2.2.1.6). Catalysed by acetolactate synthase I/II/III large subunit: alsS (QI003_21450), ilvB (QI003_17330); acetolactate synthase I/III small subunit: ilvN (QI003_17325).
* (S)-2-Acetolactate => (R)-2,3-Dihydroxy-3-methylbutanoate. (R)-2,3-Dihydroxy-3-methylbutanoate + NADP+ <=> (S)-2-Acetolactate + NADPH + H+ (R04439, EC 1.1.1.86). Catalysed by ketol-acid reductoisomerase: ilvC (QI003_17320).
* (R)-2,3-Dihydroxy-3-methylbutanoate => 3-Methyl-2-oxobutanoic acid. (R)-2,3-Dihydroxy-3-methylbutanoate <=> 3-Methyl-2-oxobutanoic acid + H2O (R04441, EC 4.2.1.9). Catalysed by dihydroxy-acid dehydratase: ilvD (QI003_10825), ilvD (QI003_14255).
* Pantetheine => Pantetheine 4'-phosphate. ATP + Pantetheine <=> ADP + Pantetheine 4'-phosphate (R02971, EC 2.7.1.33). Catalysed by type I pantothenate kinase: coaA; type III pantothenate kinase: coaX.
* N-((R)-Pantothenoyl)-L-cysteine => (R)-4'-Phosphopantothenoyl-L-cysteine. ATP + N-((R)-Pantothenoyl)-L-cysteine <=> ADP + (R)-4'-Phosphopantothenoyl-L-cysteine (R04391, EC 2.7.1.33). Catalysed by type I pantothenate kinase: coaA; type III pantothenate kinase: coaX.

Modules complete in this genome
* Valine/isoleucine biosynthesis, pyruvate => valine / 2-oxobutanoate => isoleucine (M00019)
* Pantothenate biosynthesis, valine/L-aspartate => pantothenate (M00119)
* Coenzyme A biosynthesis, pantothenate => CoA (M00120)
